Pathway: Mismatch repair - Methylobacterium terrae
KEGG pathway mtea03430
Organism: Methylobacterium terrae (Prokaryotes > Bacteria > Alphaproteobacteria > Methylobacterium)
The steps and any description are KEGG's general ones. This genome's genes are matched to them by orthology.
Class: Genetic Information Processing > Replication and repair

Genes
DK419_16540: DNA mismatch repair protein MutS [K03555]
DK419_24205: DNA mismatch repair endonuclease MutL [K03572]
DK419_00305: ATP-dependent DNA helicase [K03657; EC 5.6.2.4]
DK419_16190: exodeoxyribonuclease VII large subunit [K03601; EC 3.1.11.6]
DK419_06320: exodeoxyribonuclease VII small subunit [K03602; EC 3.1.11.6]
recJ (DK419_24555): single-stranded-DNA-specific exonuclease RecJ [K07462; EC 3.1.-.-]
DK419_11435: single-stranded DNA-binding protein [K03111]
DK419_09070: DNA polymerase III subunit alpha [K02337; EC 2.7.7.7]
DK419_00010: DNA polymerase III subunit beta [K02338; EC 2.7.7.7]
DK419_28130: DNA polymerase III subunit gamma/tau [K02343; EC 2.7.7.7]
DK419_20240: DNA polymerase III subunit delta [K02340; EC 2.7.7.7]
DK419_26235: DNA polymerase III subunit delta' [K02341; EC 2.7.7.7]
DK419_20210: 3'-5' exonuclease [K02342; EC 2.7.7.7]
DK419_20485: DNA polymerase III subunit epsilon [K02342; EC 2.7.7.7]
DK419_27180: DNA polymerase III subunit epsilon [K02342; EC 2.7.7.7]
DK419_27715: DNA polymerase III [K02342; EC 2.7.7.7]
DK419_18450: DNA polymerase III subunit chi [K02339; EC 2.7.7.7]
DK419_27720: DNA ligase (NAD(+)) LigA [K01972; EC 6.5.1.2]
